Methylglyoxal degradation in Aspergillus awamori

Class: Secondary metabolite metabolism. Proteins placed by automatic annotation (unreviewed entries).

Sub-pathway: (R)-lactate from methylglyoxal
Step 1 of 2: lactoylglutathione lyase (EC 4.4.1.5). Genes: AAWM_03233 (A0A401KM57)
  (R)-S-lactoylglutathione = methylglyoxal + glutathione [RHEA:19069]
Step 2 of 2: hydroxyacylglutathione hydrolase (EC 3.1.2.6). Genes: AAWM_01955 (A0A401KI52)
  an S-(2-hydroxyacyl)glutathione + H2O = a 2-hydroxy carboxylate + glutathione + H(+) [RHEA:21864]
